# Porphyrin metabolism - Photorhabdus luminescens
KEGG pathway plui00860
Organism: Photorhabdus luminescens (Prokaryotes > Bacteria > Enterobacteria > Photorhabdus)
The steps and any description are KEGG's general ones. This genome's genes are matched to them by orthology.
Class: Metabolism > Metabolism of cofactors and vitamins

Heme biosynthesis, plants and bacteria, glutamate => heme (module M00121, complete in this genome):
(1) L-Glutamate => L-Glutamyl-tRNA(Glu). tRNA(Glu) + L-Glutamate + ATP <=> L-Glutamyl-tRNA(Glu) + Diphosphate + AMP (R05578, EC 6.1.1.17). Catalysed by glutamyl-tRNA synthetase: CE143_07050.
(2) L-Glutamyl-tRNA(Glu) => (S)-4-Amino-5-oxopentanoate. L-Glutamyl-tRNA(Glu) + NADPH + H+ <=> (S)-4-Amino-5-oxopentanoate + tRNA(Glu) + NADP+ (R04109, EC 1.2.1.70). Catalysed by glutamyl-tRNA reductase: CE143_10550.
(3) (S)-4-Amino-5-oxopentanoate => 5-Aminolevulinate. 5-Aminolevulinate <=> (S)-4-Amino-5-oxopentanoate (R02272, EC 5.4.3.8). Catalysed by glutamate-1-semialdehyde 2,1-aminomutase: hemL (CE143_04790).
(4) 5-Aminolevulinate => Porphobilinogen. 2 5-Aminolevulinate <=> Porphobilinogen + 2 H2O (R00036, EC 4.2.1.24). Catalysed by porphobilinogen synthase: CE143_22380, CE143_23020.
(5) Porphobilinogen => Hydroxymethylbilane. 4 Porphobilinogen + H2O <=> Hydroxymethylbilane + 4 Ammonia (R00084, EC 2.5.1.61). Catalysed by hydroxymethylbilane synthase: CE143_23500.
(6) Hydroxymethylbilane => Uroporphyrinogen III. Hydroxymethylbilane <=> Uroporphyrinogen III + H2O (R03165, EC 4.2.1.75). Catalysed by uroporphyrinogen-III synthase: CE143_23505.
(7) Uroporphyrinogen III => Coproporphyrinogen III. Uroporphyrinogen III <=> Coproporphyrinogen III + 4 CO2 (R03197, EC 4.1.1.37). Catalysed by uroporphyrinogen decarboxylase: CE143_02325.
(8) Coproporphyrinogen III => Protoporphyrinogen IX. Coproporphyrinogen III + Oxygen <=> Protoporphyrinogen IX + 2 CO2 + 2 H2O (R03220, EC 1.3.3.3). Catalysed by coproporphyrinogen III oxidase: CE143_06950. Alternatively: Coproporphyrinogen III + 2 S-Adenosyl-L-methionine <=> Protoporphyrinogen IX + 2 CO2 + 2 L-Methionine + 2 5'-Deoxyadenosine (R06895, EC 1.3.98.3). Catalysed by oxygen-independent coproporphyrinogen III oxidase: hemN (CE143_00980).
(9) Protoporphyrinogen IX => Protoporphyrin. Protoporphyrinogen IX + 3 Quinone <=> Protoporphyrin + 3 Hydroquinone (R09489, EC 1.3.5.3). Catalysed by menaquinone-dependent protoporphyrinogen oxidase: CE143_22335.
(10) Protoporphyrin => Heme. Protoporphyrin + Fe2+ <=> Heme + 2 H+ (R00310, EC 4.98.1.1). Catalysed by protoporphyrin/coproporphyrin ferrochelatase: CE143_19135.

Cobalamin biosynthesis, cobyrinate a,c-diamide => cobalamin (module M00122, complete in this genome):
(1) Cob(II)yrinate a,c diamide => Adenosyl cobyrinate a,c diamide. 2 ATP + 2 Cob(II)yrinate a,c diamide + [Reduced NADPH---hemoprotein reductase] <=> 2 Triphosphate + 2 Adenosyl cobyrinate a,c diamide + [Oxidized NADPH---hemoprotein reductase] (R12184, EC 2.5.1.17). Catalysed by cob(I)alamin adenosyltransferase: cobO (CE143_12445), cobO (CE143_15170).
(2) Adenosyl cobyrinate a,c diamide => Adenosyl cobyrinate hexaamide. Adenosyl cobyrinate a,c diamide + 4 L-Glutamine + 4 ATP + 4 H2O <=> Adenosyl cobyrinate hexaamide + 4 L-Glutamate + 4 Orthophosphate + 4 ADP (R05225, EC 6.3.5.10). Catalysed by adenosylcobyric acid synthase: CE143_15295.
(3) Adenosyl cobyrinate hexaamide => Adenosyl cobinamide. ATP + Adenosyl cobyrinate hexaamide + (R)-1-Aminopropan-2-ol <=> ADP + Orthophosphate + Adenosyl cobinamide (R07302, EC 6.3.1.10). Catalysed by adenosylcobinamide-phosphate synthase: CE143_15350.
(4) Adenosyl cobinamide => Adenosyl cobinamide phosphate. Adenosyl cobinamide + ATP <=> Adenosyl cobinamide phosphate + ADP (R05221, EC 2.7.1.156). Catalysed by adenosylcobinamide kinase / adenosylcobinamide-phosphate guanylyltransferase: CE143_15290. Alternatively: Adenosyl cobinamide + GTP <=> Adenosyl cobinamide phosphate + GDP (R06558, EC 2.7.1.156). Catalysed by adenosylcobinamide kinase / adenosylcobinamide-phosphate guanylyltransferase: CE143_15290.
Alternative to steps 3-4: Adenosyl cobyrinate hexaamide => Adenosyl cobinamide phosphate. Adenosyl cobyrinate hexaamide + D-1-Aminopropan-2-ol O-phosphate + ATP <=> Adenosyl cobinamide phosphate + ADP + Orthophosphate (R06529, EC 6.3.1.10). Catalysed by adenosylcobinamide-phosphate synthase: CE143_15350.
(5) Adenosyl cobinamide phosphate => Adenosine-GDP-cobinamide. Adenosyl cobinamide phosphate + GTP <=> Adenosine-GDP-cobinamide + Diphosphate (R05222, EC 2.7.7.62). Catalysed by adenosylcobinamide kinase / adenosylcobinamide-phosphate guanylyltransferase: CE143_15290.
(6) New starting compound: Dimethylbenzimidazole => N1-(5-Phospho-alpha-D-ribosyl)-5,6-dimethylbenzimidazole. Nicotinate D-ribonucleotide + Dimethylbenzimidazole <=> Nicotinate + N1-(5-Phospho-alpha-D-ribosyl)-5,6-dimethylbenzimidazole + H+ (R04148, EC 2.4.2.21). Catalysed by nicotinate-nucleotide--dimethylbenzimidazole phosphoribosyltransferase: cobT (CE143_15255).
(7) N1-(5-Phospho-alpha-D-ribosyl)-5,6-dimethylbenzimidazole => alpha-Ribazole. N1-(5-Phospho-alpha-D-ribosyl)-5,6-dimethylbenzimidazole + H2O <=> alpha-Ribazole + Orthophosphate (R04594, EC 3.1.3.73). Catalysed by alpha-ribazole phosphatase: CE143_15260.
(8) Adenosine-GDP-cobinamide + alpha-Ribazole => Cobamide coenzyme. Cobamide coenzyme + GMP <=> Adenosine-GDP-cobinamide + alpha-Ribazole (R05223, EC 2.7.8.26). Catalysed by adenosylcobinamide-GDP ribazoletransferase: CE143_15285.

Siroheme biosynthesis, glutamyl-tRNA => siroheme (module M00846, complete in this genome):
(1) L-Glutamyl-tRNA(Glu) => (S)-4-Amino-5-oxopentanoate. Reaction R04109 (CE143_10550), as in step 2 of module M00121.
(2) (S)-4-Amino-5-oxopentanoate => 5-Aminolevulinate. Reaction R02272 (hemL), as in step 3 of module M00121.
(3) 5-Aminolevulinate => Porphobilinogen. Reaction R00036 (CE143_22380, CE143_23020), as in step 4 of module M00121.
(4) Porphobilinogen => Hydroxymethylbilane. Reaction R00084 (CE143_23500), as in step 5 of module M00121.
(5) Hydroxymethylbilane => Uroporphyrinogen III. Reaction R03165 (CE143_23505), as in step 6 of module M00121.
(6) Uroporphyrinogen III => Precorrin 2. 2 S-Adenosyl-L-methionine + Uroporphyrinogen III <=> 2 S-Adenosyl-L-homocysteine + Precorrin 2 (R03194, EC 2.1.1.107). Catalysed by uroporphyrin-III C-methyltransferase / precorrin-2 dehydrogenase / sirohydrochlorin ferrochelatase: cobA (CE143_03980); uroporphyrin-III C-methyltransferase: cobA (CE143_15190); uroporphyrin-III C-methyltransferase: CE143_23510.
(7) Precorrin 2 => Sirohydrochlorin. Precorrin 2 + NAD+ <=> Sirohydrochlorin + NADH + H+ (R03947, EC 1.3.1.76). Catalysed by uroporphyrin-III C-methyltransferase / precorrin-2 dehydrogenase / sirohydrochlorin ferrochelatase: cobA.
(8) Sirohydrochlorin => Siroheme. Siroheme + 2 H+ <=> Fe2+ + Sirohydrochlorin (R02864, EC 4.99.1.4). Catalysed by uroporphyrin-III C-methyltransferase / precorrin-2 dehydrogenase / sirohydrochlorin ferrochelatase: cobA.

Cobalamin biosynthesis, anaerobic, uroporphyrinogen III => sirohydrochlorin => cobyrinate a,c-diamide (module M00924, partly present):
(1) Uroporphyrinogen III => Precorrin 2. Reaction R03194 (cobA, CE143_23510), as in step 6 of module M00846.
(2) Precorrin 2 => Sirohydrochlorin. Reaction R03947 (cobA), as in step 7 of module M00846.
(3) Sirohydrochlorin => Cobalt-sirohydrochlorin. Sirohydrochlorin + Cobalt ion <=> Cobalt-sirohydrochlorin + 2 H+ (R05807, EC 4.99.1.3). Catalysed by sirohydrochlorin cobaltochelatase: CE143_15305.
(4) Cobalt-sirohydrochlorin => Cobalt-factor III. Cobalt-sirohydrochlorin + S-Adenosyl-L-methionine <=> Cobalt-factor III + S-Adenosyl-L-homocysteine (R05808, EC 2.1.1.151). Catalysed by precorrin-2/cobalt-factor-2 C20-methyltransferase: CE143_15300.
(5) Cobalt-factor III => Cobalt-precorrin 4. S-Adenosyl-L-methionine + Cobalt-factor III + Reduced acceptor <=> S-Adenosyl-L-homocysteine + Cobalt-precorrin 4 + Acceptor (R11580, EC 2.1.1.272). Catalysed by precorrin-3B C17-methyltransferase / cobalt-factor III methyltransferase: cobJ (CE143_15315).
(6) Cobalt-precorrin 4 => Cobalt-precorrin 5A. Cobalt-precorrin 4 + S-Adenosyl-L-methionine <=> Cobalt-precorrin 5A + S-Adenosyl-L-homocysteine (R05810, EC 2.1.1.271). Catalysed by precorrin-4/cobalt-precorrin-4 C11-methyltransferase: cobM (CE143_15325).
(7) Cobalt-precorrin 5A => Cobalt-precorrin 5B. Cobalt-precorrin 5A + H2O <=> Cobalt-precorrin 5B + Acetaldehyde (R07772, EC 3.7.1.12). Catalysed by cobalt-precorrin 5A hydrolase: CE143_15320.
(8) Cobalt-precorrin 5B => Cobalt-precorrin 6. Cobalt-precorrin 5B + S-Adenosyl-L-methionine <=> Cobalt-precorrin 6 + S-Adenosyl-L-homocysteine (R07773, EC 2.1.1.195). Catalysed by cobalt-precorrin-5B (C1)-methyltransferase: cbiD (CE143_15340).
(9) Cobalt-precorrin 6 => Cobalt-dihydro-precorrin 6. Cobalt-precorrin 6 + NADH + H+ <=> Cobalt-dihydro-precorrin 6 + NAD+ (R05812, EC 1.3.1.106). Catalysed by precorrin-6A/cobalt-precorrin-6A reductase: CE143_15310.
(10) Cobalt-dihydro-precorrin 6 => Cobalt-precorrin 7. Cobalt-dihydro-precorrin 6 + S-Adenosyl-L-methionine <=> Cobalt-precorrin 7 + S-Adenosyl-L-homocysteine + CO2 (R07774, EC 2.1.1.196). Catalysed by cobalt-precorrin-6B (C15)-methyltransferase: cbiT (CE143_15330).
(11) Cobalt-precorrin 7 => Cobalt-precorrin 8. Cobalt-precorrin 7 + S-Adenosyl-L-methionine <=> Cobalt-precorrin 8 + S-Adenosyl-L-homocysteine (R07775, EC 2.1.1.289). Catalysed by cobalt-precorrin-7 (C5)-methyltransferase: cbiE (CE143_15335).
(12) Cobalt-precorrin 8 <=> Cobyrinate (R05814, EC 5.4.99.60). Catalysed by precorrin-8X/cobalt-precorrin-8 methylmutase: cbiC (CE143_15345).
(13) Cobyrinate => Cob(II)yrinate a,c diamide. Cobyrinate + 2 L-Glutamine + 2 ATP + 2 H2O <=> Cob(II)yrinate a,c diamide + 2 L-Glutamate + 2 ADP + 2 Orthophosphate (R05815, EC 6.3.5.11). Catalysed by cobyrinic acid a,c-diamide synthase: CE143_15355.

Cobalamin biosynthesis, aerobic, uroporphyrinogen III => precorrin 2 => cobyrinate a,c-diamide (module M00925, partly present):
(1) Uroporphyrinogen III => Precorrin 2. Reaction R03194 (cobA, CE143_23510), as in step 6 of module M00846.
(2) Precorrin 2 => Precorrin 3A. S-Adenosyl-L-methionine + Precorrin 2 <=> S-Adenosyl-L-homocysteine + Precorrin 3A + H+ (R03948, EC 2.1.1.130). Catalysed by precorrin-2/cobalt-factor-2 C20-methyltransferase: CE143_15300.
(3) Precorrin 3A => Precorrin 3B. Reaction R05217. No gene is listed for this step.
(4) Precorrin 3B => Precorrin 4. S-Adenosyl-L-methionine + Precorrin 3B <=> S-Adenosyl-L-homocysteine + Precorrin 4 (R05180, EC 2.1.1.131). Catalysed by precorrin-3B C17-methyltransferase / cobalt-factor III methyltransferase: cobJ.
(5) Precorrin 4 => Precorrin 5. S-Adenosyl-L-methionine + Precorrin 4 <=> S-Adenosyl-L-homocysteine + Precorrin 5 (R05181, EC 2.1.1.133). Catalysed by precorrin-4/cobalt-precorrin-4 C11-methyltransferase: cobM.
(6) Precorrin 5 => Precorrin 6X. Reaction R05219. No gene is listed for this step.
(7) Precorrin 6X => Precorrin 6Y. Precorrin 6Y + NADP+ <=> Precorrin 6X + NADPH + H+ (R05150, EC 1.3.1.54). Catalysed by precorrin-6A/cobalt-precorrin-6A reductase: CE143_15310.
(8) Precorrin 6Y => Precorrin 8X. Reaction R05149. No gene is listed for this step.
(9) Precorrin 8X <=> Hydrogenobyrinate (R05177, EC 5.4.99.61). Catalysed by precorrin-8X/cobalt-precorrin-8 methylmutase: cbiC.
(10) Hydrogenobyrinate => Hydrogenobyrinate a,c diamide. Hydrogenobyrinate + 2 L-Glutamine + 2 ATP + 2 H2O <=> Hydrogenobyrinate a,c diamide + 2 Orthophosphate + 2 L-Glutamate + 2 ADP (R05224, EC 6.3.5.9). Catalysed by cobyrinic acid a,c-diamide synthase: CE143_15355.
(11) Hydrogenobyrinate a,c diamide => Cob(II)yrinate a,c diamide. Reaction R05227. No gene is listed for this step.

Further reactions:
Coproporphyrin III => Fe-coproporphyrin III. Fe-coproporphyrin III + 2 H+ <=> Coproporphyrin III + Fe2+ (R11329, EC 4.99.1.9). Catalysed by protoporphyrin/coproporphyrin ferrochelatase: CE143_19135.
Cob(I)yrinate a,c diamide => Adenosyl cobyrinate a,c diamide. Cob(I)yrinate a,c diamide + ATP <=> Adenosyl cobyrinate a,c diamide + Triphosphate (R05220, EC 2.5.1.17). Catalysed by cob(I)alamin adenosyltransferase: cobO.
Uroporphyrinogen I => Coproporphyrinogen I. Uroporphyrinogen I <=> Coproporphyrinogen I + 4 CO2 (R04972, EC 4.1.1.37). Catalysed by uroporphyrinogen decarboxylase: CE143_02325.
Fe2+ => Fe3+. Oxygen + 4 Fe2+ + 4 H+ <=> 4 Fe3+ + 2 H2O (R00078, EC 1.16.3.1). Catalysed by bacterioferritin: CE143_23975.
Heme => Heme O. Heme + H2O + trans,trans-Farnesyl diphosphate <=> Heme O + Diphosphate (R07411, EC 2.5.1.141). Catalysed by heme o synthase: CE143_19360.
Cob(I)alamin => Cobamide coenzyme. ATP + Cob(I)alamin <=> Triphosphate + Cobamide coenzyme (R01492, EC 2.5.1.17). Catalysed by cob(I)alamin adenosyltransferase: cobO.
L-Threonine => L-Threonine O-3-phosphate. L-Threonine + ATP <=> L-Threonine O-3-phosphate + ADP (R06531, EC 2.7.1.177). Catalysed by L-threonine kinase: CE143_15180.
L-Threonine O-3-phosphate => D-1-Aminopropan-2-ol O-phosphate. L-Threonine O-3-phosphate <=> D-1-Aminopropan-2-ol O-phosphate + CO2 (R06530, EC 4.1.1.81). Catalysed by threonine-phosphate decarboxylase: CE143_15185.
Cobinamide => Adenosyl cobinamide. ATP + Cobinamide <=> Triphosphate + Adenosyl cobinamide (R07268, EC 2.5.1.17). Catalysed by cob(I)alamin adenosyltransferase: cobO.

Modules complete in this genome:
Heme biosynthesis, plants and bacteria, glutamate => heme (M00121)
Cobalamin biosynthesis, cobyrinate a,c-diamide => cobalamin (M00122)
Siroheme biosynthesis, glutamyl-tRNA => siroheme (M00846)
